Organism: Flagellimonas lutimaris. Proteins placed by automatic annotation (unreviewed entries).

Member. Genes: hypF (D2V08_04370, A0A3A1NAN9)
  C-terminal L-cysteinyl-[HypE protein] + carbamoyl phosphate + ATP + H2O = C-terminal S-carboxamide-L-cysteinyl-[HypE protein] + AMP + phosphate + diphosphate + H(+) [RHEA:55636]

Pathway: [NiFe] hydrogenase maturation (protein modification) in Flagellimonas lutimaris.
